Photosynthesis > photophosphorylation > photosystem II > photosynthetic acclimation > regulatory phosphorylation
Aquilegia oxysepala, MapMan bin assignment (PLAZA 5.0)

Identifier: 1.1.1.5.1
Parent bin: Photosynthesis > photophosphorylation > photosystem II > photosynthetic acclimation
Child terms with annotated genes: Photosynthesis > photophosphorylation > photosystem II > photosynthetic acclimation > regulatory phosphorylation > protein kinase (STN7) (1); Photosynthesis > photophosphorylation > photosystem II > photosynthetic acclimation > regulatory phosphorylation > protein kinase (STN8) (1); Photosynthesis > photophosphorylation > photosystem II > photosynthetic acclimation > regulatory phosphorylation > phosphatase (PPH1/TAP38) (1); Photosynthesis > photophosphorylation > photosystem II > photosynthetic acclimation > regulatory phosphorylation > phosphatase (PBCP) (1)

Photosynthesis > photophosphorylation > photosystem II > photosynthetic acclimation > regulatory phosphorylation > protein kinase (STN7) (1):
Aqoxy3G03911

Photosynthesis > photophosphorylation > photosystem II > photosynthetic acclimation > regulatory phosphorylation > protein kinase (STN8) (1):
Aqoxy2G00696

Photosynthesis > photophosphorylation > photosystem II > photosynthetic acclimation > regulatory phosphorylation > phosphatase (PPH1/TAP38) (1):
Aqoxy5G04307

Photosynthesis > photophosphorylation > photosystem II > photosynthetic acclimation > regulatory phosphorylation > phosphatase (PBCP) (1):
Aqoxy2G00793
